Pyruvate oxidation in Permianibacter aggregans HW001

Genome GCF_009756665.1 (Gammaproteobacteria); 8 of 10 orthologous groups present.

- AcoB, Pyruvate/2-oxoglutarate/acetoin dehydrogenase complex, dehydrogenase (E1) component, beta subunit (COG0022; EC 1.2.4.1): E2H98_RS00975 (WP_133589770.1, 326 aa), E2H98_RS02045 (WP_133592855.1, 734 aa)
- AceF, Pyruvate/2-oxoglutarate dehydrogenase complex, dihydrolipoamide acyltransferase (E2) component (COG0508; EC 2.3.1.12): E2H98_RS00980 (WP_157591197.1, 567 aa), E2H98_RS01605 (WP_133592584.1, 417 aa), E2H98_RS04735 (WP_133591453.1, 586 aa)
- PorA, Pyruvate:ferredoxin oxidoreductase or related 2-oxoacid:ferredoxin oxidoreductase, alpha subunit (COG0674; EC 1.2.7.1): E2H98_RS16965 (WP_133586893.1, 615 aa)
- PorB, Pyruvate:ferredoxin oxidoreductase or related 2-oxoacid:ferredoxin oxidoreductase, beta subunit (COG1013; EC 1.2.7.1): E2H98_RS16970 (WP_133586894.1, 351 aa)
- PorG, Pyruvate:ferredoxin oxidoreductase or related 2-oxoacid:ferredoxin oxidoreductase, gamma subunit (COG1014; EC 1.2.7.1): E2H98_RS16965 (WP_133586893.1, 615 aa)
- AcoA, TPP-dependent pyruvate or acetoin dehydrogenase subunit alpha (COG1071; EC 1.2.4.1): E2H98_RS00970 (WP_232475443.1, 365 aa), E2H98_RS02045 (WP_133592855.1, 734 aa)
- AceE, Pyruvate dehydrogenase complex, dehydrogenase (E1) component (COG2609; EC 1.2.4.1): E2H98_RS04740 (WP_198325300.1, 887 aa)
- PDC1, TPP-dependent 2-oxoacid decarboxylase, includes indolepyruvate decarboxylase (COG3961; EC 4.1.1.1): E2H98_RS15255 (WP_162848229.1, 599 aa)
Not found in this genome: PorD (COG1144), PflD (COG1882)
